AGORA2 Enterococcus faecalis ERR2221251: Fatty acid oxidation
Organism: Enterococcus faecalis ERR2221251
3 reactions and 5 genes.

1. Acetyl Coenzyme A Carboxylase (ACCOAC), EC 6.4.1.2
   Acetyl-CoA + ATP + Bicarbonate => ADP + proton + Malonyl-CoA + hydrogenphosphate  (cytosol)
   Genes: ERR2221251.contigs.RAST.CDS.465
   Rhea 11311; KEGG R00742; MetaNetX MNXR95219

2. Malonyl Coenzyme A-Acp Transacylase (MCOATA), EC 2.3.1.85
   acyl carrier protein + Malonyl-CoA <=> Coenzyme A + Malonyl-[acyl-carrier protein]  (cytosol)
   Genes: ERR2221251.contigs.RAST.CDS.173
   MetaNetX MNXR35619

3. Acetyl Coenzyme A Acp Transacylase (ACOATA), EC 2.3.1.38
   acyl carrier protein + Acetyl-CoA <=> Acetyl-ACP + Coenzyme A  (cytosol)
   Genes: (ERR2221251.contigs.RAST.CDS.175 or ERR2221251.contigs.RAST.CDS.809) and ERR2221251.contigs.RAST.CDS.170
   MetaNetX MNXR35617

Genes: ERR2221251.contigs.RAST.CDS.465, ERR2221251.contigs.RAST.CDS.175, ERR2221251.contigs.RAST.CDS.809, ERR2221251.contigs.RAST.CDS.170, ERR2221251.contigs.RAST.CDS.173